MapMan bin: Chromatin organisation > organelle machinery > SWI-B chromatin-remodeling complexes
Species: Chenopodium quinoa
Database: MapMan bin assignment (MapMan store resource 546)
Identifier: 12.7.1
Parent bin: Chromatin organisation > organelle machinery
Child terms with annotated genes: Chromatin organisation > organelle machinery > SWI-B chromatin-remodeling complexes > component SWIB (3)

Chromatin organisation > organelle machinery > SWI-B chromatin-remodeling complexes > component SWIB (3):
aur62003961-ra, aur62029339-ra, aur62038273-ra
